Organism: Physcomitrium patens
Source: MapMan bin assignment (PLAZA 5.0)

Genes assigned to this bin (2):
- LOC112288136 (pyridoxal kinase)
- LOC112284561 (pyridoxal kinase)

MapMan bin: Coenzyme metabolism > pyridoxalphosphate biosynthesis > salvage biosynthetic pathway > pyridoxal kinase (SNO1/SOS4)
Identifier: 7.7.2.1
Parent bin: Coenzyme metabolism > pyridoxalphosphate biosynthesis > salvage biosynthetic pathway
